Organism: Asparagus officinalis
Source: MapMan bin assignment (PLAZA 5.0)

Component a/SPO11 (1):
evm.TU.AsparagusV1_01.1531.V1.1

Component b/MTOP6b (1):
evm.TU.AsparagusV1_01.2752.V1.1

Accessory component MIDGET (1):
evm.TU.AsparagusV1_05.2363.V1.1

Accessory component RHL1 (1):
evm.TU.AsparagusV1_07.2263.V1.1

MapMan bin: Cell cycle organisation > mitosis and meiosis > meiotic recombination > meiotic double strand break initiation > meiotic topoisomerase-VI complex
Identifier: 13.3.5.2.1
Parent bin: Cell cycle organisation > mitosis and meiosis > meiotic recombination > meiotic double strand break initiation
Child terms with annotated genes: Cell cycle organisation > mitosis and meiosis > meiotic recombination > meiotic double strand break initiation > meiotic topoisomerase-VI complex > component a/SPO11 (1); Cell cycle organisation > mitosis and meiosis > meiotic recombination > meiotic double strand break initiation > meiotic topoisomerase-VI complex > component b/MTOP6b (1); Cell cycle organisation > mitosis and meiosis > meiotic recombination > meiotic double strand break initiation > meiotic topoisomerase-VI complex > accessory component MIDGET (1); Cell cycle organisation > mitosis and meiosis > meiotic recombination > meiotic double strand break initiation > meiotic topoisomerase-VI complex > accessory component RHL1 (1)
